Central Metabolism in Salinicoccus carnicancri Crm
Subsystem of EMBL GEMs Salinicoccus carnicancri Crm, a genome-scale metabolic model of Salinicoccus carnicancri Crm. It holds 3 reactions and 3 genes.
The model file names no subsystems; reactions are grouped by the subsystem or pathway that their identifiers have in BiGG, VMH, KEGG or MetaCyc, so a group may be only a fragment of its pathway.

- Butanoyl-CoA <-> Isobutyryl-CoA in the cytosol. Isobutyryl-CoA mutase (EC 5.4.99.13), no gene assigned.
- Myo-Inositol + NAD+ -> H+ + NADH + 2-Inosose in the cytosol. Inositol 2-dehydrogenase (EC 1.1.1.18), encoded by WP_017547630.1.
- Acetoacetate + Succinyl-CoA -> Acetoacetyl-CoA + Succinate in the cytosol. 3-oxoacid CoA-transferase (Succinyl-CoA: acetoacetate) (EC 2.8.3.5), encoded by WP_017549802.1 and WP_017549803.1.